L-alanine degradation via transaminase pathway in Falco tinnunculus

Class: Amino-acid degradation. Proteins placed by automatic annotation (unreviewed entries).

Sub-pathway: pyruvate from L-alanine
Step 1 of 1: alanine transaminase (EC 2.6.1.2). Genes: ENSFTIG00000007305.1 (A0A8C4UBZ8), ENSFTIG00000007357.1 (A0A8C4UID7), ENSFTIG00000007171.1 (A0A8C4XNK0), ENSFTIG00000007341.1 (A0A8C4XNX8)
  L-alanine + 2-oxoglutarate = pyruvate + L-glutamate [RHEA:19453]
